Organism: Novosphingobium resinovorum SA1, genome GCF_001742225.1 (Alphaproteobacteria); 1 of 25 orthologous groups of one pathway present.

- TssI, Type VI secretion system spike component VgrG/TssI (COG3501): BES08_RS23540 (WP_008831698.1, 171 aa)
Not found in this genome: TssA (COG3515), TssB (COG3516), TssC (COG3517), TssD (COG3157), TssE (COG3518), TssF (COG3519), TssG (COG3520), TssJ (COG3521), TssK (COG3522), TssL (COG3455), TssM (COG3523), TssN (COG6047), TssO (COG6048), Fha1 (COG3456), PAAR (COG4104), TagF (COG3913), TagJ (COG4455), TagO (COG6040), Tai4 (COG6045), Tsi6 (COG6042), Tsi6 (COG6043), TsiV (COG6046), Tae4 (COG6044), VasL (COG6041)

Pathway or system: Type VI secretion system.
